Organism: Oryza sativa Japonica Group
Source: MapMan bin assignment (MapMan store resource 541)

Genes assigned to this bin (1):
- LOC4345809 (glycoprotein 3-alpha-L-fucosyltransferase A)

MapMan bin: Protein modification > glycosylation > N-linked glycosylation > complex N-glycan maturation > alpha-1,3-fucosyltransferase
Identifier: 18.1.1.6.8
Parent bin: Protein modification > glycosylation > N-linked glycosylation > complex N-glycan maturation
